A KEGG organism pathway
Organism: Shigella boydii CDC 3083-94 (serotype 18) (Prokaryotes > Bacteria > Enterobacteria > Shigella)
Projected from a reference pathway through KEGG orthologs, so not all of it need apply to this organism.

Reaction sequence 1:
(1) GTP => 2,5-Diamino-6-(5-phospho-D-ribosylamino)pyrimidin-4(3H)-one. GTP + 4 H2O <=> Formate + 2,5-Diamino-6-(5-phospho-D-ribosylamino)pyrimidin-4(3H)-one + 2 Orthophosphate (R00425, EC 3.5.4.25). Catalysed by GTP cyclohydrolase II: ribA (SbBS512_E1505).
(2) 2,5-Diamino-6-(5-phospho-D-ribosylamino)pyrimidin-4(3H)-one => 5-Amino-6-(5'-phosphoribosylamino)uracil. 2,5-Diamino-6-(5-phospho-D-ribosylamino)pyrimidin-4(3H)-one + H2O <=> 5-Amino-6-(5'-phosphoribosylamino)uracil + Ammonia (R03459, EC 3.5.4.26). Catalysed by diaminohydroxyphosphoribosylaminopyrimidine deaminase / 5-amino-6-(5-phosphoribosylamino)uracil reductase: ribD (SbBS512_E0335).
(3) 5-Amino-6-(5'-phosphoribosylamino)uracil => 5-Amino-6-(5'-phospho-D-ribitylamino)uracil. 5-Amino-6-(5'-phospho-D-ribitylamino)uracil + NADP+ <=> 5-Amino-6-(5'-phosphoribosylamino)uracil + NADPH + H+ (R03458, EC 1.1.1.193). Catalysed by diaminohydroxyphosphoribosylaminopyrimidine deaminase / 5-amino-6-(5-phosphoribosylamino)uracil reductase: ribD.
(4) 5-Amino-6-(5'-phospho-D-ribitylamino)uracil => 5-Amino-6-(1-D-ribitylamino)uracil. 5-Amino-6-(5'-phospho-D-ribitylamino)uracil + H2O <=> 5-Amino-6-(1-D-ribitylamino)uracil + Orthophosphate (R07280, EC 3.1.3.104). Catalysed by FMN hydrolase / 5-amino-6-(5-phospho-D-ribitylamino)uracil phosphatase: ybjI (SbBS512_E2501); FMN hydrolase / 5-amino-6-(5-phospho-D-ribitylamino)uracil phosphatase: SbBS512_E4272.
(5) New starting compound: D-Ribulose 5-phosphate => L-3,4-Dihydroxybutan-2-one 4-phosphate. D-Ribulose 5-phosphate <=> L-3,4-Dihydroxybutan-2-one 4-phosphate + Formate (R07281, EC 4.1.99.12). Catalysed by 3,4-dihydroxy 2-butanone 4-phosphate synthase: ribB (SbBS512_E3476).
(6) 5-Amino-6-(1-D-ribitylamino)uracil + L-3,4-Dihydroxybutan-2-one 4-phosphate => 6,7-Dimethyl-8-(D-ribityl)lumazine. 5-Amino-6-(1-D-ribitylamino)uracil + L-3,4-Dihydroxybutan-2-one 4-phosphate <=> 6,7-Dimethyl-8-(D-ribityl)lumazine + 2 H2O + Orthophosphate (R04457, EC 2.5.1.78). Catalysed by 6,7-dimethyl-8-ribityllumazine synthase: ribH (SbBS512_E0336).
(7) 6,7-Dimethyl-8-(D-ribityl)lumazine => Riboflavin. 2 6,7-Dimethyl-8-(D-ribityl)lumazine <=> Riboflavin + 5-Amino-6-(1-D-ribitylamino)uracil (R00066, EC 2.5.1.9). Catalysed by riboflavin synthase: ribE (SbBS512_E1860).
(8) Riboflavin => FMN. ATP + Riboflavin <=> ADP + FMN (R00549, EC 2.7.1.26). Catalysed by riboflavin kinase / FMN adenylyltransferase: ribF (SbBS512_E0029).
(9) FMN => FAD. ATP + FMN <=> Diphosphate + FAD (R00161, EC 2.7.7.2). Catalysed by riboflavin kinase / FMN adenylyltransferase: ribF.

Further reactions:
- FMN => Riboflavin. FMN + H2O <=> Riboflavin + Orthophosphate (R00548, EC 3.1.3.102, 3.1.3.2). Catalysed by 4-phytase / acid phosphatase: appA (SbBS512_E2335); acid phosphatase (class B): aphA (SbBS512_E4569); acid phosphatase (class A): SbBS512_A0243, SbBS512_A0006; FMN hydrolase / 5-amino-6-(5-phospho-D-ribitylamino)uracil phosphatase: ybjI; FMN hydrolase / 5-amino-6-(5-phospho-D-ribitylamino)uracil phosphatase: SbBS512_E4272.
- Riboflavin => Reduced riboflavin. Reduced riboflavin + NADP+ <=> Riboflavin + NADPH + H+ (R05707, EC 1.5.1.41). Catalysed by NAD(P)H-flavin reductase: fre (SbBS512_E4314).
- FMN => Reduced FMN. Reduced FMN + NAD+ <=> FMN + NADH + H+ (R05705, EC 1.5.1.36, 1.5.1.41). Catalysed by flavin reductase (NADH): hpaC (SbBS512_E4881); NAD(P)H-flavin reductase: fre.
- Dimethylallyl phosphate + Reduced FMN => Prenylated FMNH2. Dimethylallyl phosphate + Reduced FMN <=> Prenylated FMNH2 + Orthophosphate (R11225, EC 2.5.1.129). Catalysed by flavin prenyltransferase: ubiX (SbBS512_E2689).
- FMN => Reduced FMN. Reduced FMN + NADP+ <=> FMN + NADPH + H+ (R05706, EC 1.5.1.38). Catalysed by FMN reductase: SbBS512_E2381.
- Riboflavin => Reduced riboflavin. Reduced riboflavin + NAD+ <=> Riboflavin + NADH + H+ (R09750, EC 1.5.1.36, 1.5.1.41). Catalysed by flavin reductase (NADH): hpaC; NAD(P)H-flavin reductase: fre.
- FAD => FADH2. FADH2 + NAD+ <=> FAD + NADH + H+ (R09748, EC 1.5.1.36). Catalysed by flavin reductase (NADH): hpaC.
- Dimethylallyl diphosphate => Dimethylallyl phosphate. Dimethylallyl diphosphate + H2O <=> Dimethylallyl phosphate + Orthophosphate (R12896, EC 3.6.1.-). Catalysed by ADP-ribose diphosphatase: SbBS512_E3467; phosphatase NudJ: SbBS512_E1312.
- Prenol => Dimethylallyl phosphate. Prenol + ATP <=> Dimethylallyl phosphate + ADP (R12897, EC 2.7.1.-). Catalysed by hydroxyethylthiazole kinase: thiM (SbBS512_E1134).

Name of this pathway: Riboflavin metabolism - Shigella boydii CDC 3083-94 (serotype 18)
KEGG pathway sbc00740
Class: Metabolism > Metabolism of cofactors and vitamins

Modules complete in this genome:
- Riboflavin biosynthesis, plants and bacteria, GTP => riboflavin/FMN/FAD (M00125)
